Organism: Rattus norvegicus (translated from human by orthology)
Modification: phosphorylation
Evidence: text mining, prediction, high-throughput screens or automatic expansion of pathway diagrams; not curated as such by hand; the effect may be indirect

Proteins and sites reported downstream:
Vasp: Ser154 [REACH; PMID 19165715]

Upstream protein: Cyth3